Folate biosynthesis in Dinoroseobacter shibae DFL 12 DSM 16493
Subsystem of EMBL GEMs Dinoroseobacter shibae DFL 12 DSM 16493, a genome-scale metabolic model of Dinoroseobacter shibae DFL 12 DSM 16493. It holds 3 reactions and 1 gene.
The model file names no subsystems; reactions are grouped by the subsystem or pathway that their identifiers have in BiGG, VMH, KEGG or MetaCyc, so a group may be only a fragment of its pathway.

1. Dihydroneopterin aldolase (DHNPA_1)
   Dihydroneopterin -> Glycolaldehyde + 2 Amino 4 hydroxy 6 hydroxymethyl 7 8 dihydropteridine  (cytosol)

2. Dihydropteroate synthase (DHPS)
   4-Aminobenzoate + 2 Amino 4 hydroxy 6 hydroxymethyl 7 8 dihydropteridine -> Dihydropteroate + H2O  (cytosol)
   Genes: WP_012179065.1

3. PABB, EC 2.6.1.85
   Chorismate + Ammonium -> 4-amino-4-deoxychorismate + H2O  (cytosol)